# Secondary metabolism > terpenoids > methylerythritol phosphate (MEP) pathway > 2-C-methyl-D-erythritol 2,4-cyclodiphosphate synthase

Organism: Olea europaea
Source: MapMan bin assignment (PLAZA 5.0)

Genes assigned to this bin (1):
- Oeu042360.2

Identifier: 9.1.2.6
Parent bin: Secondary metabolism > terpenoids > methylerythritol phosphate (MEP) pathway
